Pathway: Toluene degradation - Nonlabens dokdonensis
KEGG pathway ndo00623
Organism: Nonlabens dokdonensis (Prokaryotes > Bacteria > Bacteroidota > Nonlabens)
Projected from a reference pathway through KEGG orthologs, so not all of it need apply to this organism.
Class: Metabolism > Xenobiotics biodegradation and metabolism

## Reactions
  3-Chloro-2-methyldienelactone => 3-Chloro-2-methylmaleylacetate. 3-Chloro-2-methyldienelactone + H2O <=> 3-Chloro-2-methylmaleylacetate (R09220, EC 3.1.1.45). Catalysed by carboxymethylenebutenolidase: DDD_3336.
  2-Chloro-5-methyl-cis-dienelactone => 2-Chloro-5-methylmaleylacetate. 2-Chloro-5-methyl-cis-dienelactone + H2O <=> 2-Chloro-5-methylmaleylacetate (R09222, EC 3.1.1.45). Catalysed by carboxymethylenebutenolidase: DDD_3336.
